Pathway: Lipoic acid metabolism - Limibacterium fermenti
KEGG pathway lfg00785
Organism: Limibacterium fermenti (Prokaryotes > Bacteria > Bacteroidota > Limibacterium)
Genes are placed on KEGG's reference pathway by orthology. The organism may not use every step.
Only part of this genome's gene assignments is listed here.
Class: Metabolism > Metabolism of cofactors and vitamins

[Lipoic acid biosynthesis, plants and bacteria, octanoyl-ACP => dihydrolipoyl-E2/H (module M00881, complete in this genome)]
1. Octanoyl-[acp] => [Lipoyl-carrier protein E2]-N6-octanoyl-L-lysine. Octanoyl-[acp] + Lipoyl-carrier protein E2 <=> [Lipoyl-carrier protein E2]-N6-octanoyl-L-lysine + Acyl-carrier protein (R12427, EC 2.3.1.181). Catalysed by lipoyl(octanoyl) transferase: lipB (ABNK31_12555).
2. [Lipoyl-carrier protein E2]-N6-octanoyl-L-lysine => Enzyme N6-(dihydrolipoyl)lysine. [Lipoyl-carrier protein E2]-N6-octanoyl-L-lysine + [Fe-S] cluster scaffold protein carrying a [4Fe-4S]2+ cluster + 2 S-Adenosyl-L-methionine + 2 Reduced [2Fe-2S] ferredoxin + 8 H+ <=> Enzyme N6-(dihydrolipoyl)lysine + [Fe-S] cluster scaffold protein + 2 Hydrogen sulfide + 4 Fe2+ + 2 L-Methionine + 2 5'-Deoxyadenosine + 2 Oxidized [2Fe-2S] ferredoxin (R12423, EC 2.8.1.8). Catalysed by lipoyl synthase: lipA (ABNK31_12560).
3. From the substrate of step 1: Octanoyl-[acp] => [Glycine cleavage system H]-N6-octanoyl-L-lysine. Octanoyl-[acp] + Glycine cleavage system H <=> [Glycine cleavage system H]-N6-octanoyl-L-lysine + Acyl-carrier protein (R12428, EC 2.3.1.181). Catalysed by lipoyl(octanoyl) transferase: lipB.
4. [Glycine cleavage system H]-N6-octanoyl-L-lysine => Dihydrolipoylprotein. [Glycine cleavage system H]-N6-octanoyl-L-lysine + [Fe-S] cluster scaffold protein carrying a [4Fe-4S]2+ cluster + 2 S-Adenosyl-L-methionine + 2 Reduced [2Fe-2S] ferredoxin + 8 H+ <=> Dihydrolipoylprotein + [Fe-S] cluster scaffold protein + 2 Hydrogen sulfide + 4 Fe2+ + 2 L-Methionine + 2 5'-Deoxyadenosine + 2 Oxidized [2Fe-2S] ferredoxin (R12424, EC 2.8.1.8). Catalysed by lipoyl synthase: lipA.

[Glycine cleavage system (module M00621, complete in this genome)]
1. Glycine + Lipoylprotein <=> [Protein]-S8-aminomethyldihydrolipoyllysine + CO2 (R03425, EC 1.4.4.2). Catalysed by glycine cleavage system P protein (glycine dehydrogenase): gcvP (ABNK31_06480).
2. [Protein]-S8-aminomethyldihydrolipoyllysine + Tetrahydrofolate <=> Dihydrolipoylprotein + 5,10-Methylenetetrahydrofolate + Ammonia (R04125, EC 2.1.2.10). Catalysed by glycine cleavage system T protein (aminomethyltransferase): gcvT (ABNK31_10460).
3. Dihydrolipoylprotein <=> Lipoylprotein. Dihydrolipoylprotein + NAD+ <=> Lipoylprotein + NADH + H+ (R03815, EC 1.8.1.4). Catalysed by dihydrolipoyl dehydrogenase: lpdA (ABNK31_03840), lpdA (ABNK31_06075).
4. From the substrate of step 2: Glycine + Tetrahydrofolate => Ammonia + 5,10-Methylenetetrahydrofolate. Glycine + Tetrahydrofolate + NAD+ <=> 5,10-Methylenetetrahydrofolate + Ammonia + CO2 + NADH + H+ (R01221, EC 1.4.1.27). Catalysed by glycine cleavage system P protein (glycine dehydrogenase): gcvP; dihydrolipoyl dehydrogenase: lpdA; glycine cleavage system T protein (aminomethyltransferase): gcvT; glycine cleavage system H protein: gcvH (ABNK31_15050).

[Further reactions]
[Dihydrolipoyllysine-residue acetyltransferase] S-acetyldihydrolipoyllysine => Acetyl-CoA + Enzyme N6-(dihydrolipoyl)lysine. Acetyl-CoA + Enzyme N6-(dihydrolipoyl)lysine <=> CoA + [Dihydrolipoyllysine-residue acetyltransferase] S-acetyldihydrolipoyllysine (R02569, EC 2.3.1.12). Catalysed by pyruvate dehydrogenase E2 component (dihydrolipoyllysine-residue acetyltransferase): ABNK31_08435.
Enzyme N6-(dihydrolipoyl)lysine <=> Enzyme N6-(lipoyl)lysine. Enzyme N6-(dihydrolipoyl)lysine + NAD+ <=> Enzyme N6-(lipoyl)lysine + NADH + H+ (R07618, EC 1.8.1.4). Catalysed by dihydrolipoyl dehydrogenase: lpdA.

[Modules complete in this genome]
Glycine cleavage system (M00621)
Pyruvate oxidation, pyruvate => acetyl-CoA (M00307)
Lipoic acid biosynthesis, plants and bacteria, octanoyl-ACP => dihydrolipoyl-E2/H (M00881)
